EMBL GEMs Corynebacterium auriscanis CIP 106629: genome-scale metabolic model of Corynebacterium auriscanis CIP 106629
Built automatically with CarveMe from the RefSeq genome (Machado et al. 2018, PMID 30192979).

The model has 976 reactions, 780 metabolites and 389 genes. Metabolites by compartment: cytosol 580, extracellular space 111, periplasm 89.
The model file names no subsystems; reactions are grouped by the subsystem or pathway that their identifiers have in BiGG, VMH, KEGG or MetaCyc, so a group may be only a fragment of its pathway.

Subsystems (reactions, genes):
- Exchange and demand reactions: 114, 0
- Cofactor and Prosthetic Group Biosynthesis: 87, 64
- Transport, Inner Membrane: 78, 21
- Cell Envelope Biosynthesis: 59, 22
- Transport: 54, 31
- Nucleotide Salvage Pathway: 53, 25
- Glycerophospholipid metabolism: 42, 7
- Alternate Carbon Metabolism: 42, 18
- Membrane Lipid Metabolism: 36, 8
- Transport, extracellular: 32, 12
- Arginine and proline metabolism: 26, 15
- Transport, Outer Membrane Porin: 23, 0
- Purine and Pyrimidine Biosynthesis: 19, 18
- Glycolysis / Gluconeogenesis: 18, 15
- Tyrosine, Tryptophan, and Phenylalanine Metabolism: 17, 12
- Reactions with no subsystem: 16, 5
- Inorganic Ion Transport and Metabolism: 14, 5
- Threonine and Lysine Metabolism: 12, 11
- Cysteine Metabolism: 11, 8
- Transport, Outer Membrane: 11, 0
- Glycine and Serine Metabolism: 10, 8
- Methionine Metabolism: 10, 8
- Histidine metabolism: 10, 10
- Citric Acid Cycle: 9, 8
- Valine, leucine, and isoleucine metabolism: 8, 4
- Oxidative Phosphorylation: 8, 10
- Pentose phosphate pathway: 8, 6
- Redox Metabolism: 7, 7
- Folate Metabolism: 7, 5
- Lysine metabolism: 6, 5
- Fatty Acid Metabolism: 6, 5
- 4 hydroxyphenylacetate catabolism: 5, 2
- Polyprenyl Metabolism: 5, 1
- PHAs Metabolism: 4, 1
- Lipids: 4, 2
- Pyruvate metabolism: 4, 2
- TCA cycle: 4, 3
- Nitrogen metabolism: 4, 2
- Anaplerotic Reactions: 4, 4
- Sulfur metabolism: 4, 2
- Tyrosine metabolism: 3, 1
- Fatty Acid Degradation: 3, 5
- Nucleotide Metabolism: 3, 3
- Alanine and Aspartate Metabolism: 3, 3
- Pyrimidine metabolism: 3, 1
- Fatty acid activation: 3, 5
- Galactose metabolism: 3, 2
- Amino Acid Metabolism: 3, 5
- Vitamins and Cofactor Biosynthesis: 2, 2
- Carbohydrates and related molecules: 2, 1
- Methylglyoxal Metabolism: 2, 2
- Glycine, serine and threonine metabolism: 2, 2
- Aromatic Compound degradation: 2, 0
- Nucleotides: 2, 2
- Purine metabolism: 2, 1
- Glycerolipid metabolism: 2, 1
- Riboflavin metabolism: 2, 2
- Central Metabolism: 2, 5
- Glutamate metabolism: 2, 2
- Glyoxylate and dicarboxylate metabolism: 2, 1
- Channel-type facilitator: 2, 2
- Sugar Metabolism: 2, 1
- Biomass and maintenance functions: 2, 3
- Gluconeogenesis: 2, 1
- Respiration: 2, 1
- Cofactor Metabolism: 2, 2
- Aminosugars metabolism: 1, 1
- Thiamine metabolism: 1, 0
- IMP Biosynthesis: 1, 2
- Ubiquinone Biosynthesis: 1, 1
- Phenylalanine, tyrosine and tryptophan biosynthesis: 1, 0
- ARG transport: 1, 0
- Alternate Carbon and Nitrogen source, Amines and Polyamines Metabolism: 1, 1
- Other Amino Acid Metabolism: 1, 1
- UTP/CTP de novo Synthesis: 1, 1
- One carbon pool by folate: 1, 1
- Butanoate metabolism: 1, 0
- Glycine, serine, alanine, and threonine metabolism: 1, 1
- Inositol phosphate metabolism: 1, 1
- 1 2 Propanediol Catabolism: 1, 0
- Nicotinate and nicotinamide metabolism: 1, 1
- Other: 1, 0
- Nitrite metabolism: 1, 1
- Glyoxylate Metabolism: 1, 0
- Folate biosynthesis: 1, 1
- Propanoate metabolism: 1, 1
- CoA Biosynthesis: 1, 1
- Nucleotides and nucleic acids: 1, 0
- Oxidoreduction of electron transfer metabolites: 1, 1
- Cofactor and Prosthetic Group Metabolism: 1, 3
- Tryptophan metabolism: 1, 1

Biomass reaction Biomass reaction: 0.000215957 10-Formyltetrahydrofolate + 0.497466 L-Alanine + 0.000215957 S-Adenosyl-L-methionine + 0.286451 L-Arginine + 0.233442 L-Asparagine + 0.233442 L-Aspartate + 52.4155 ATP + 0.00504062 Calcium + 0.00504062 Chloride + 0.000557809 Coenzyme A + 9.68419e-05 Co2+ + 0.129292 CTP + 0.000686609 Cu2+ + 0.0886878 L-Cysteine + 0.0253397 DATP + 0.0261638 DCTP + 0.0261638 DGTP + 0.0253397 DTTP + 0.000215957 Flavin adenine dinucleotide oxidized + 0.00650293 Fe2+ + 0.00756142 Fe3+ + 0.254849 L-Glutamine + 0.254849 L-Glutamate + 0.59329 Glycine + 0.208303 GTP + 47.0666 H2O + 0.0917461 L-Histidine + 0.281354 L-Isoleucine + 0.189029 Potassium + 0.436303 L-Leucine + 0.332324 L-Lysine + 0.148832 L-Methionine + 0.00840103 Magnesium + 0.000215957 5,10-Methylenetetrahydrofolate + 0.000669178 Mn2+ + 9.68419e-05 Menaquinol 8 + 0.00177318 Nicotinamide adenine dinucleotide + 0.000432883 Nicotinamide adenine dinucleotide phosphate + 0.179414 L-Phenylalanine + 0.214074 L-Proline + 0.000215957 Pyridoxal 5'-phosphate + 0.000215957 Riboflavin + 0.208977 L-Serine + 0.004201 Sulfate + 0.000215957 5,6,7,8-Tetrahydrofolate + 0.000215957 Thiamine diphosphate + 0.245675 L-Threonine + 0.0550478 L-Tryptophan + 0.133541 L-Tyrosine + 0.0968419 Undecaprenyl-diphospho-N-acetylmuramoyl-(N-acetylglucosamine)-L-ala-D-glu-meso-2,6-diaminopimeloyl-D-ala-D-ala + 0.139553 UTP + 0.409798 L-Valine + 0.000330231 Zinc => 52.2462 ADP + 52.2462 H+ + 52.242 Phosphate + 0.749462 Diphosphate